# Biosynthesis of various plant secondary metabolites - Prevotella communis
KEGG pathway pcou00999
Organism: Prevotella communis (Prokaryotes > Bacteria > Bacteroidota > Prevotella)
The steps and any description are KEGG's general ones. This genome's genes are matched to them by orthology.
Class: Metabolism > Biosynthesis of other secondary metabolites

[Reactions]
  L-Methionine => S-Adenosyl-L-methionine. Orthophosphate + Diphosphate + S-Adenosyl-L-methionine <=> ATP + L-Methionine + H2O (R00177, EC 2.5.1.6). Catalysed by S-adenosylmethionine synthetase: metK (L6468_13870).
  cis-beta-D-Glucosyl-2-hydroxycinnamate => cis-2-Hydroxycinnamate. cis-beta-D-Glucosyl-2-hydroxycinnamate + H2O <=> cis-2-Hydroxycinnamate + D-Glucose (R04998, EC 3.2.1.21). Catalysed by beta-glucosidase: L6468_01930, L6468_02050, L6468_09540, L6468_14015.
